EMBL GEMs Burkholderia ubonensis MSMB22: Threonine and Lysine Metabolism
Organism: Burkholderia ubonensis MSMB22
14 reactions and 21 genes.
The model file names no subsystems; reactions are grouped by the subsystem or pathway that their identifiers have in BiGG, VMH, KEGG or MetaCyc, so a group may be only a fragment of its pathway.

1. Aspartate kinase, EC 2.7.2.4
   L-Aspartate + ATP <-> 4-Phospho-L-aspartate + ADP  (cytosol)
   Genes: WP_010099099.1

2. Aspartate-semialdehyde dehydrogenase, EC 1.2.1.11
   L-Aspartate 4-semialdehyde + NADP+ + Phosphate <-> 4-Phospho-L-aspartate + H+ + NADPH  (cytosol)
   Genes: WP_042587433.1

3. L-allo-threonine dehydrogenase, EC 1.1.1.381
   L-Allo-threonine + NADP+ <-> L-2-Amino-3-oxobutanoate + H+ + NADPH  (cytosol)
   Genes: WP_042584831.1 or WP_045566602.1

4. Homoserine dehydrogenase (NADPH), EC 1.1.1.3
   L-Homoserine + NADP+ <-> L-Aspartate 4-semialdehyde + H+ + NADPH  (cytosol)
   Genes: WP_045565478.1

5. Dihydrodipicolinate synthase
   L-Aspartate 4-semialdehyde + Pyruvate -> 2,3-Dihydrodipicolinate + H+ + 2 H2O  (cytosol)
   Genes: WP_045564781.1 or WP_045565335.1 or WP_045567080.1 or WP_045567512.1

6. Dihydrodipicolinate reductase (NADPH), EC 1.3.1.26
   2,3-Dihydrodipicolinate + H+ + NADPH -> NADP+ + 2,3,4,5-Tetrahydrodipicolinate  (cytosol)
   Genes: WP_010091328.1

7. Tetrahydrodipicolinate succinylase, EC 2.3.1.117
   H2O + Succinyl-CoA + 2,3,4,5-Tetrahydrodipicolinate -> CoA + N-Succinyl-2-L-amino-6-oxoheptanedioate  (cytosol)
   Genes: WP_010092049.1 or WP_045566559.1

8. Succinyldiaminopimelate transaminase, EC 2.6.1.17
   2-Oxoglutarate + N-Succinyl-LL-2,6-diaminoheptanedioate <-> L-Glutamate + N-Succinyl-2-L-amino-6-oxoheptanedioate  (cytosol)
   Genes: WP_045564855.1 or WP_045566401.1 or WP_045567609.1

9. Homoserine kinase, EC 2.7.1.39
   ATP + L-Homoserine -> ADP + H+ + O-Phospho-L-homoserine  (cytosol)
   Genes: WP_042587368.1

10. Threonine synthase, EC 4.2.3.1
   H2O + O-Phospho-L-homoserine -> Phosphate + L-Threonine  (cytosol)
   Genes: WP_045567695.1

11. Succinyl-diaminopimelate desuccinylase, EC 3.5.1.18
   H2O + N-Succinyl-LL-2,6-diaminoheptanedioate -> LL-2,6-Diaminoheptanedioate + Succinate  (cytosol)
   Genes: WP_042584302.1

12. Diaminopimelate epimerase, EC 5.1.1.7
   LL-2,6-Diaminoheptanedioate <-> Meso-2,6-Diaminoheptanedioate  (cytosol)
   Genes: WP_045567010.1

13. Diaminopimelate decarboxylase, EC 4.1.1.20
   Meso-2,6-Diaminoheptanedioate + H+ -> CO2 + L-Lysine  (cytosol)
   Genes: WP_045563744.1

14. Lysine decarboxylase, EC 4.1.1.18
   H+ + L-Lysine -> 1,5-Diaminopentane + CO2  (cytosol)
   Genes: WP_042586066.1

Genes: WP_042587433.1, WP_010099099.1, WP_042584831.1, WP_045566602.1, WP_045563744.1, WP_045567010.1, WP_010091328.1, WP_045564781.1, WP_045565335.1, WP_045567080.1, WP_045567512.1, WP_045565478.1, WP_042587368.1, WP_042586066.1, WP_042584302.1, WP_045564855.1, WP_045566401.1, WP_045567609.1, WP_010092049.1, WP_045566559.1, WP_045567695.1